Acetyl-CoA biosynthesis in Salinicoccus cyprini

Class: Metabolic intermediate biosynthesis. Proteins placed by automatic annotation (unreviewed entries).

Sub-pathway: acetyl-CoA from acetate
Step 1 of 2: acetate kinase (EC 2.7.2.1). Genes: ackA (FO441_05315, A0A558AZL5)
  acetate + ATP = acetyl phosphate + ADP [RHEA:11352]
Step 2 of 2: phosphate acetyltransferase (EC 2.3.1.8). Genes: pta (FO441_11085, A0A558ARZ5)
  acetyl-CoA + phosphate = acetyl phosphate + CoA [RHEA:19521]

Not placed at a step:
Other members. Genes: FO441_04220 (A0A558AZ02)
